Set: KEGG_SPLICING_FACTOR_3B_SUBUNIT_3
Species: Populus trichocarpa
Database: PlantGSEA
Description: splicing factor 3B subunit 3

Genes (2):
Potri.008G048900 Potri.010G212100
